Purine biosynthesis in Eubacterium callanderi KIST612

Genome GCF_000152245.2 (Clostridia); 14 of 20 orthologous groups present.

- PurF, Glutamine phosphoribosylpyrophosphate amidotransferase (COG0034; EC 2.4.2.14): ELI_RS05275 (WP_013379510.1, 462 aa), ELI_RS10955 (WP_013380808.1, 469 aa)
  5-phospho-beta-D-ribosylamine + L-glutamate + diphosphate = 5-phospho-alpha-D-ribose 1-diphosphate + L-glutamine + H2O
- PurD, Phosphoribosylamine-glycine ligase (COG0151; EC 6.3.4.13): ELI_RS05295 (WP_013379514.1, 418 aa)
  5-phospho-beta-D-ribosylamine + glycine + ATP = N(1)-(5-phospho-beta-D-ribosyl)glycinamide + ADP + phosphate + H(+)
- PurN, Folate-dependent phosphoribosylglycinamide formyltransferase (COG0299; EC 2.1.2.2): ELI_RS05285 (WP_013379512.1, 206 aa)
  N(1)-(5-phospho-beta-D-ribosyl)glycinamide + (6R)-10-formyltetrahydrofolate = N(2)-formyl-N(1)-(5-phospho-beta-D-ribosyl)glycinamide + (6S)-5,6,7,8-tetrahydrofolate + H(+)
- PurL1, Phosphoribosylformylglycinamidine (FGAM) synthase, synthetase domain (COG0046; EC 6.3.5.3): ELI_RS05260 (WP_013379506.1, 1237 aa)
  N(2)-formyl-N(1)-(5-phospho-beta-D-ribosyl)glycinamide + L-glutamine + ATP + H2O = 2-formamido-N(1)-(5-O-phospho-beta-D-ribosyl)acetamidine + L-glutamate + ADP + phosphate + H(+)
- PurL2, Phosphoribosylformylglycinamidine (FGAM) synthase, glutamine amidotransferase domain (COG0047; EC 6.3.5.3): ELI_RS05260 (WP_013379506.1, 1237 aa)
  N(2)-formyl-N(1)-(5-phospho-beta-D-ribosyl)glycinamide + L-glutamine + ATP + H2O = 2-formamido-N(1)-(5-O-phospho-beta-D-ribosyl)acetamidine + L-glutamate + ADP + phosphate + H(+)
- PurM, Phosphoribosylaminoimidazole (AIR) synthetase (COG0150; EC 6.3.3.1): ELI_RS05280 (WP_013379511.1, 342 aa)
  2-formamido-N(1)-(5-O-phospho-beta-D-ribosyl)acetamidine + ATP = 5-amino-1-(5-phospho-beta-D-ribosyl)imidazole + ADP + phosphate + H(+)
- PurE, Phosphoribosylcarboxyaminoimidazole (NCAIR) mutase (COG0041; EC 5.4.99.18): ELI_RS05265 (WP_013379507.1, 164 aa)
  5-carboxyamino-1-(5-phospho-D-ribosyl)imidazole + H(+) = 5-amino-1-(5-phospho-D-ribosyl)imidazole-4-carboxylate
- PurC, Phosphoribosylaminoimidazole-succinocarboxamide (SAICAR) synthase (COG0152; EC 6.3.2.6): ELI_RS05270 (WP_013379508.1, 235 aa)
  5-amino-1-(5-phospho-D-ribosyl)imidazole-4-carboxylate + L-aspartate + ATP = (2S)-2-[5-amino-1-(5-phospho-beta-D-ribosyl)imidazole-4-carboxamido]succinate + ADP + phosphate + 2 H(+)
- PurB, Adenylosuccinate lyase (COG0015; EC 4.3.2.2): ELI_RS05360 (WP_013379528.1, 477 aa)
  (1) N(6)-(1,2-dicarboxyethyl)-AMP = fumarate + AMP. (2) (2S)-2-[5-amino-1-(5-phospho-beta-D-ribosyl)imidazole-4-carboxamido]succinate = 5-amino-1-(5-phospho-beta-D-ribosyl)imidazole-4-carboxamide + fumarate
- PurH, Phosphoribosylaminoimidazolecarboxamide formyltransferase (AICAR transformylase) (COG0138; EC 2.1.2.3): ELI_RS05290 (WP_013379513.1, 510 aa), ELI_RS07535 (WP_227162784.1, 397 aa)
  (6R)-10-formyltetrahydrofolate + 5-amino-1-(5-phospho-beta-D-ribosyl)imidazole-4-carboxamide = 5-formamido-1-(5-phospho-D-ribosyl)imidazole-4-carboxamide + (6S)-5,6,7,8-tetrahydrofolate
- PurA, Adenylosuccinate synthase (COG0104; EC 6.3.4.4): ELI_RS17395 (WP_013382138.1, 421 aa)
  IMP + L-aspartate + GTP = N(6)-(1,2-dicarboxyethyl)-AMP + GDP + phosphate + 2 H(+)
- GuaB, IMP dehydrogenase/GMP reductase (COG0516; EC 1.1.1.205): ELI_RS05085 (WP_013379467.1, 502 aa)
  IMP + NAD(+) + H2O = XMP + NADH + H(+)
- GuaA1, GMP synthase, glutamine amidotransferase domain (COG0518; EC 6.3.5.2): ELI_RS04955 (WP_013379436.1, 512 aa), ELI_RS18930 (WP_013382491.1, 435 aa)
  XMP + L-glutamine + ATP + H2O = GMP + L-glutamate + AMP + diphosphate + 2 H(+)
- GuaA2, GMP synthase, PP-ATPase domain/subunit (COG0519; EC 6.3.5.2): ELI_RS04955 (WP_013379436.1, 512 aa), ELI_RS18930 (WP_013382491.1, 435 aa)
  XMP + L-glutamine + ATP + H2O = GMP + L-glutamate + AMP + diphosphate + 2 H(+)
Not found in this genome: PurT (COG0027), PurU (COG0788), PurS (COG1828), PurK (COG0026), PurP (COG1759), PurO (COG3363)
